UDP-alpha-D-xylose biosynthesis in Eudyptula minor

Class: Nucleotide-sugar biosynthesis. Proteins placed by automatic annotation (unreviewed entries).

Sub-pathway: UDP-alpha-D-xylose from UDP-alpha-D-glucuronate
Step 1 of 1: UDP-glucuronate decarboxylase (EC 4.1.1.35). Genes: UXS1 (FQV19_0014067, A0A8J4K7F8)
  UDP-alpha-D-glucuronate + H(+) = UDP-alpha-D-xylose + CO2 [RHEA:23916]
